Fatty acid biosynthesis in Flavobacterium succinicans

Class: Lipid metabolism. Proteins placed by automatic annotation (unreviewed entries).

Member: enoyl-[acyl-carrier-protein] reductase (NADH) (EC 1.3.1.9); trans-2-enoyl-CoA reductase (NAD(+)) (EC 1.3.1.44). Genes: fabV (SAMN05444143_107107, A0A1I4WVM5)
  a 2,3-saturated acyl-[ACP] + NAD(+) = a (2E)-enoyl-[ACP] + NADH + H(+) [RHEA:10240]
  a 2,3-saturated acyl-CoA + NAD(+) = a (2E)-enoyl-CoA + NADH + H(+) [RHEA:18177]
Member: beta-ketoacyl-[acyl-carrier-protein] synthase III (EC 2.3.1.180). Genes: fabH_2 (FLB_19280, A0A199XQX6), fabH_1 (FLB_04350, A0A199XS64), fabH (SAMN05444143_101408, A0A1I4RKZ2), fabH (SAMN05444143_10932, A0A1I4XKB8)
  malonyl-[ACP] + acetyl-CoA + H(+) = 3-oxobutanoyl-[ACP] + CO2 + CoA [RHEA:12080]
Member: 3-oxoacyl-[acyl-carrier-protein] reductase (EC 1.1.1.100). Genes: SAMN05444143_10692 (A0A1I4W9Z2)
  a (3R)-hydroxyacyl-[ACP] + NADP(+) = a 3-oxoacyl-[ACP] + NADPH + H(+) [RHEA:17397]
Member: beta-ketoacyl-[acyl-carrier-protein] synthase I (EC 2.3.1.41); beta-ketoacyl-[acyl-carrier-protein] synthase II (EC 2.3.1.179). Genes: fabF_1 (FLB_19770, A0A199XQU8), SAMN05444143_10466 (A0A1I4V0A7)
  a fatty acyl-[ACP] + malonyl-[ACP] + H(+) = a 3-oxoacyl-[ACP] + holo-[ACP] + CO2 [RHEA:22836]
  (9Z)-hexadecenoyl-[ACP] + malonyl-[ACP] + H(+) = 3-oxo-(11Z)-octadecenoyl-[ACP] + holo-[ACP] + CO2 [RHEA:55040]
Other members. Genes: acpP_1 (FLB_19760, A0A199XPN1), accB (FLB_19270, A0A199XPS5), SAMN05444143_101409 (A0A1I4RKW5), acpP (SAMN05444143_10465, A0A1I4V023)
